Exophiala_mesophila_CCFEE_6314_GCA_004011775.1-O--117.44078788644684 (zoey-rw/soil_microbe_GEMs): Reactions with no subsystem (part 2 of 2)
Organism: Exophiala mesophila
314 reactions and 89 genes.

- sn-glycero-3-phosphocholine + water -> choline phosphate(1-) + glycerol + H+ in the cytosol. sn-Glycero-3-phosphocholine cholinephosphohydrolase (3.1.4.38), no gene assigned.
- CDP-choline(1-) + water -> choline phosphate(1-) + CMP(2-) + 2 H+ in the cytosol. CDP-choline phosphohydrolase (3.6.1.53), no gene assigned.
- beta-D-fructofuranose 6-phosphate(2-) <-> dihydroxyacetone + D-glyceraldehyde 3-phosphate(2-) in the cytosol. Fructose-6-phosphate aldolase (4.1.2.13) (EC 4.1.2.-), no gene assigned.
- (3R)-3-hydroxy-D-aspartate(1-) -> glyoxylate + glycine zwitterion in the cytosol. threo-3-hydroxy-D-aspartate glyoxylate-lyase (glycine-forming) (4.1.3.41), no gene assigned.
- 4.9208 Chitin monomer -> chitin 1 g in the cytosol. artificial, no gene assigned.
- 0.954 dATP(4-) + 0.636 dCTP(4-) + 0.636 dGTP(4-) + 0.954 dTTP(4-) + water + 3.179 H+ -> DNA 1 g + 3.179 diphosphate(3-) in the cytosol. artificial, no gene assigned.
- 6.1736 (1->3)-beta-D-glucan -> (1->3)-beta-D-glucan 1 g in the cytosol. artificial, no gene assigned.
- 5.5507 Glycogen C6H10O5 -> glycogen 1 g in the cytosol. artificial, no gene assigned.
- 1.1252 Ala-tRNA(Ala) + 0.3941 Arg-tRNA(Arg) + 0.2494 Asn-tRNA(Asn) + 0.7296 Asp-tRNA(Asp) + 0.0162 Cys-tRNA(Cys) + 0.2585 Gln-tRNA(Gln) + 0.7402 Glu-tRNA(Glu) + 0.7122 Gly-tRNA(Gly) + 18.0785 GTP(4-) + 19.0785 water + 0.1626 His-tRNA(His) + 0.4726 Ile-tRNA(Ile) + 0.7269 Leu-tRNA(Leu) + 0.7019 Lys-tRNA(Lys) + 0.1243 Met-tRNA(Met) + 0.3284 Phe-tRNA(Phe) + 0.4039 Pro-tRNA(Pro) + 0.4547 Ser-tRNA(Ser) + 0.4694 Thr-tRNA(Thr) + 0.0697 Trp-tRNA(Trp) + 0.2502 Tyr-tRNA(Tyr) + 0.649 Val-tRNA(Val) -> 18.0785 GDP(3-) + 26.7439 H+ + 18.0785 hydrogenphosphate + protein + 1.1252 TRNA(Ala) + 0.3941 TRNA(Arg) + 0.2494 TRNA(Asn) + 0.7296 TRNA(Asp) + 0.0162 TRNA(Cys) + 0.2585 TRNA(Gln) + 0.7402 tRNA(Glu) + 0.7122 TRNA(Gly) + 0.1626 TRNA(His) + 0.4726 TRNA(Ile) + 0.7269 TRNA(Leu) + 0.7019 TRNA(Lys) + 0.1243 TRNA(Met) + 0.3284 TRNA(Phe) + 0.4039 TRNA(Pro) + 0.4547 TRNA(Ser) + 0.4694 TRNA(Thr) + 0.0697 TRNA(Trp) + 0.2502 TRNA(Tyr) + 0.649 TRNA(Val) in the cytosol. artificial, no gene assigned.
- 0.716 ATP(4-) + 0.697 CTP(4-) + 0.718 GTP(4-) + water + 3.064 H+ + 0.934 UTP(4-) -> 3.064 diphosphate(3-) + RNA 1 g in the cytosol. artificial, no gene assigned.
- 2.52112 cholesterol -> cholesterol 1g in the endoplasmic reticulum. artificial, no gene assigned.
- 0.96 cholesterol 1g + 0.04 zymosterol -> sterol in the endoplasmic reticulum. artificial, no gene assigned.
- 2.59985 zymosterol -> zymosterol in the endoplasmic reticulum. artificial, no gene assigned.
- 2.9211 alpha,alpha-trehalose -> Trehalose 1 g in the cytosol. artificial, no gene assigned.
- 2 H+ + phosphatidate -> 0.6582 phosphatidate 1 g (monounsaturated) in the cytosol. Phosphatidate 1 g (monounsaturated) transport, no gene assigned.
- 1,2-diacyl-sn-glycero-3-phosphocholine -> 0.7454 Phosphocholine 1 g (monounsaturated) in the cytosol. Phosphocholine 1 g (monounsaturated) transport, no gene assigned.
- phosphatidylethanolamine zwitterion -> 0.7033 phosphatidylethanolamine 1 g (monounsaturated) in the cytosol. phosphatidylethanolamine zwitterion transport, no gene assigned.
- H+ + 3-sn-phosphatidyl-L-serine(1-) -> 0.7463 phosphoserine 1 g (monounsaturated) in the cytosol. 3-sn-phosphatidyl-L-serine(1-) transport, no gene assigned.
- H+ + 1-phosphatidyl-1D-myo-inositol(1-) -> 0.8214 1-phosphatidyl-1D-myo-inositol 1 gram (monounsaturated) in the cytosol. 1-phosphatidyl-1D-myo-inositol 1 gram (monounsaturated), no gene assigned.
- (S)-lactate + NAD(1-) <-> pyruvate + H+ + NADH(2-) in the endoplasmic reticulum. (S)-Lactate:NAD+ oxidoreductase (1.1.1.27), encoded by RVX73102.1.
- (S)-malate + NAD(1-) <-> oxaloacetate(2-) + H+ + NADH(2-) in the endoplasmic reticulum. (S)-malate:NAD+ oxidoreductase (1.1.1.37|1.1.1.299), encoded by RVX75834.1 or RVX68074.1.
- (R)-2-hydroxyglutarate + NAD(1-) <-> 2-oxoglutarate + H+ + NADH(2-) in the endoplasmic reticulum. (R)-2-hydroxyglutarate:NAD+ 2-oxidireductase (1.1.1.399), encoded by RVX67342.1.
- 2-oxoglutarate + (S)-malate <-> (R)-2-hydroxyglutarate + oxaloacetate(2-) in the endoplasmic reticulum. (1.1.99.40), encoded by RVX72880.1.
- 2-oxoglutarate + (R)-lactate <-> (R)-2-hydroxyglutarate + pyruvate in the endoplasmic reticulum. (R)-2-hydroxyglutarate:pyruvate oxidoreductase [(R)-lactate-forming] (1.1.99.40), encoded by RVX72880.1.
- putrescine + pyruvate <-> 4-ammoniobutanal + L-alanine zwitterion in the endoplasmic reticulum. putrescine:pyruvate aminotransferase (2.6.1.113), no gene assigned.
- 3-(4-hydroxyphenyl)pyruvate + L-alanine zwitterion <-> pyruvate + L-tyrosine zwitterion in the endoplasmic reticulum. L-tyrosine:pyruvate aminotransferase (2.6.1.58), no gene assigned.
- L-aspartate + pyruvate -> L-alanine zwitterion + oxaloacetate(2-) in the endoplasmic reticulum. L-alanine:oxaloacetate aminotransferase (2.6.1.12), no gene assigned.
- L-phenylalanine zwitterion + pyruvate <-> L-alanine zwitterion + keto-phenylpyruvate in the endoplasmic reticulum. L-phenylalanine:pyruvate aminotransferase (2.6.1.58), no gene assigned.
- L-lysinium + pyruvate <-> L-2-aminoadipate 6-semialdehyde + L-alanine zwitterion in the endoplasmic reticulum. L-Lysine:pyruvate aminotransferase (2.6.1.71), no gene assigned.
- L-alanine zwitterion + succinicate semialdehyde(1-) <-> 4-aminobutanoate + pyruvate + H+ in the endoplasmic reticulum. 4-aminobutanoate:pyruvate aminotransferase (2.6.1.96), no gene assigned.
- 4-aminobutanoate + glyoxylate + H+ <-> glycine zwitterion + succinicate semialdehyde(1-) in the endoplasmic reticulum. 4-aminobutanoate:glyoxylate aminotransferase (2.6.1.96), no gene assigned.
- glycine zwitterion + oxaloacetate(2-) <-> L-aspartate + glyoxylate in the endoplasmic reticulum. Glycine:oxaloacetate aminotransferase (2.6.1.35), no gene assigned.
- L-glutamate + glyoxylate <-> 2-oxoglutarate + glycine zwitterion in the endoplasmic reticulum. Glycine:2-oxoglutarate aminotransferase (2.6.1.4), no gene assigned.
- L-glutamate + keto-phenylpyruvate <-> 2-oxoglutarate + L-phenylalanine zwitterion in the endoplasmic reticulum. L-Phenylalanine:2-oxoglutarate aminotransferase (2.6.1.1|2.6.1.5|2.6.1.9|2.6.1.57), encoded by RVX74560.1 or RVX70836.1.
- 3-(4-hydroxyphenyl)pyruvate + L-glutamate <-> 2-oxoglutarate + L-tyrosine zwitterion in the endoplasmic reticulum. L-tyrosine:2-oxoglutarate aminotransferase (2.6.1.1|2.6.1.5|2.6.1.9|2.6.1.57), encoded by RVX74560.1 or RVX70836.1.
- 2-oxoglutarate + putrescine -> 4-ammoniobutanal + L-glutamate in the endoplasmic reticulum. putrescine:2-oxoglutarate aminotransferase (2.6.1.29), no gene assigned.
- 2-oxoadipate(2-) + L-glutamate <-> L-2-aminoadipate(1-) + 2-oxoglutarate in the endoplasmic reticulum. L-2-aminoadipate:2-oxoglutarate aminotransferase (2.6.1.39), encoded by RVX74540.1.
- 2-oxoadipate(2-) + 3-hydroxy-L-kynurenine <-> 4-(2-amino-3-hydroxyphenyl)-2,4-dioxobutanoate + L-2-aminoadipate(1-) in the endoplasmic reticulum. 3-Hydroxy-L-kynurenine:2-oxoglutarate aminotransferase (2.6.1.7) (?), encoded by RVX75766.1.
- 2-oxoglutarate + 3-hydroxy-L-kynurenine <-> 4-(2-amino-3-hydroxyphenyl)-2,4-dioxobutanoate + L-glutamate in the endoplasmic reticulum. 3-Hydroxy-L-kynurenine:2-oxoglutarate aminotransferase (2.6.1.7), encoded by RVX75766.1.
- glyoxylate + L-methionine zwitterion <-> 4-methylthio-2-oxobutanoate + glycine zwitterion in the endoplasmic reticulum. L-Methionine:glyoxylate aminotransferase (2.6.1.73), no gene assigned.
- L-methionine zwitterion + pyruvate -> 4-methylthio-2-oxobutanoate + L-alanine zwitterion in the endoplasmic reticulum. D-Methionine:pyruvate aminotransferase, no gene assigned.
- L-methionine zwitterion + (6S)-5,6,7,8-tetrahydrofolate <-> 5-methyltetrahydrofolate(2-) + L-homocysteine zwitterion in the peroxisome. 5-Methyltetrahydrofolate:L-homocysteine S-methyltransferase (2.1.1.13), no gene assigned.
- 5-methyltetrahydrofolate(2-) + NAD(1-) <-> H+ + (6R)-5,10-methylenetetrahydrofolate(2-) + NADH(2-) in the peroxisome. 5-methyltetrahydrofolate:NAD+ oxidoreductase (1.5.1.20), encoded by RVX74589.1.
- (6S)-5,6,7,8-tetrahydrofolate + glycine zwitterion + NAD(1-) <-> (6R)-5,10-methylenetetrahydrofolate(2-) + carbon dioxide + NADH(2-) + ammonium in the peroxisome. glycine cleavage system (1.4.4.2|1.8.1.4|2.1.2.10), encoded by RVX75541.1.
- (6R)-5,10-methylenetetrahydrofolate(2-) + NAD(1-) <-> (6R)-5,10-methenyltetrahydrofolate + NADH(2-) in the peroxisome. 5.10-methylenetetrahydrofolate:NAD+ oxidoreductase (1.5.1.15), no gene assigned.
- 10-formyltetrahydrofolate(2-) + H+ <-> water + (6R)-5,10-methenyltetrahydrofolate in the peroxisome. 5.10-Methenyltetrahydrofolate 5-hydrolase (decyclizing) (3.5.4.9), encoded by RVX74947.1.
- methanol + NAD(1-) <-> formaldehyde + H+ + NADH(2-) in the peroxisome. methanol:NAD+ oxidoreductase (1.1.1.244), no gene assigned.
- methylglyoxal + H+ + NADH(2-) -> (S)-lactaldehyde + NAD(1-) in the peroxisome. (R)-Lactaldehyde:NAD+ oxidoreductase (1.1.1.78|1.1.1.79), encoded by RVX70233.1.
- Propane-1,2-dio + NAD(1-) <-> (S)-lactaldehyde + NADH(2-) + H+ in the peroxisome. Propane-1,2-diol:NAD+ oxidoreductase (1.1.1.77), no gene assigned.
- D-glycerate + NAD(1-) <-> 3-hydroxypyruvate + H+ + NADH(2-) in the peroxisome. D-Glycerate:NAD+ 2-oxidoreductase (1.1.1.29), encoded by RVX71639.1.
- pyruvate + L-serine zwitterion <-> L-alanine zwitterion + 3-hydroxypyruvate in the peroxisome. L-Serine:pyruvate aminotransferase (2.6.1.51), encoded by RVX71899.1.
- putrescine + pyruvate <-> 4-ammoniobutanal + L-alanine zwitterion in the peroxisome. putrescine:pyruvate aminotransferase (2.6.1.113), no gene assigned.
- L-alanine zwitterion + malonate semialdehyde <-> beta-alanine zwitterion + pyruvate + H+ in the peroxisome. L-Alanine:3-oxopropanoate aminotransferase, no gene assigned.
- 2-oxoglutarate + (R)-lactate <-> (R)-2-hydroxyglutarate + pyruvate in the peroxisome. (R)-2-hydroxyglutarate:pyruvate oxidoreductase [(R)-lactate-forming] (1.1.99.40), encoded by RVX72880.1.
- (R)-2-hydroxyglutarate + NAD(1-) <-> 2-oxoglutarate + H+ + NADH(2-) in the peroxisome. (R)-2-hydroxyglutarate:NAD+ 2-oxidireductase (1.1.1.399), encoded by RVX67342.1.
- 2-oxoglutarate + (S)-malate <-> (R)-2-hydroxyglutarate + oxaloacetate(2-) in the peroxisome. (1.1.99.40), encoded by RVX72880.1.
- glycine zwitterion + oxaloacetate(2-) <-> L-aspartate + glyoxylate in the peroxisome. Glycine:oxaloacetate aminotransferase (2.6.1.35), no gene assigned.
- L-aspartate + pyruvate -> L-alanine zwitterion + oxaloacetate(2-) in the peroxisome. L-alanine:oxaloacetate aminotransferase (2.6.1.12), no gene assigned.
- 3-(4-hydroxyphenyl)pyruvate + L-alanine zwitterion <-> pyruvate + L-tyrosine zwitterion in the peroxisome. L-tyrosine:pyruvate aminotransferase (2.6.1.58), no gene assigned.
- malonyl-CoA(5-) + pyruvate -> acetyl-CoA(4-) + oxaloacetate(2-) in the peroxisome. malonyl-CoA:pyruvate carboxytransferase (2.1.3.1), no gene assigned.
- acetyl-CoA(4-) + L-carnitine <-> O-acetyl-L-carnitine + coenzyme A(4-) in the peroxisome. Acetyl-CoA:carnitine O-acetyltransferase (2.3.1.7), encoded by RVX72903.1.
- L-carnitine + propionyl-CoA(4-) <-> coenzyme A(4-) + O-propanoylcarnitine in the peroxisome. (2.3.1.7), encoded by RVX72903.1.
- coenzyme A(4-) + malonate semialdehyde + NAD(1-) <-> malonyl-CoA(5-) + 2 H+ + NADH(2-) in the peroxisome. 3-oxopropanoate:NADP+ oxidoreductase (CoA-malonylating) (1.2.1.75), no gene assigned.
- H+ + L-cysteate(1-) + NADH(2-) <-> 3-sulfino-L-alanine(1-) + water + NAD(1-) in the peroxisome. cysteinesulfinic acid dehydrogenase, no gene assigned.
- 3-sulfino-L-alanine(1-) + water -> L-alanine zwitterion + H+ + sulfite in the peroxisome. 3-Sulfino-L-alanine 4-carboxy-lyase (4.1.1.12), no gene assigned.
- L-phenylalanine zwitterion + pyruvate <-> L-alanine zwitterion + keto-phenylpyruvate in the peroxisome. L-phenylalanine:pyruvate aminotransferase (2.6.1.58), no gene assigned.
- L-lysinium + pyruvate <-> L-2-aminoadipate 6-semialdehyde + L-alanine zwitterion in the peroxisome. L-Lysine:pyruvate aminotransferase (2.6.1.71), no gene assigned.
- 2-oxoglutarate + L-lysinium <-> L-2-aminoadipate 6-semialdehyde + L-glutamate in the peroxisome. L-Lysine:2-oxoglutarate 6-aminotransferase (2.6.1.36), no gene assigned.
- L-glutamate + keto-phenylpyruvate <-> 2-oxoglutarate + L-phenylalanine zwitterion in the peroxisome. L-Phenylalanine:2-oxoglutarate aminotransferase (2.6.1.1|2.6.1.5|2.6.1.9|2.6.1.57), encoded by RVX74560.1 or RVX70836.1.
- 3-(4-hydroxyphenyl)pyruvate + L-glutamate <-> 2-oxoglutarate + L-tyrosine zwitterion in the peroxisome. L-tyrosine:2-oxoglutarate aminotransferase (2.6.1.1|2.6.1.5|2.6.1.9|2.6.1.57), encoded by RVX74560.1 or RVX70836.1.
- 2-oxoglutarate + putrescine -> 4-ammoniobutanal + L-glutamate in the peroxisome. putrescine:2-oxoglutarate aminotransferase (2.6.1.29), no gene assigned.
- 2-oxoadipate(2-) + L-glutamate <-> L-2-aminoadipate(1-) + 2-oxoglutarate in the peroxisome. L-2-aminoadipate:2-oxoglutarate aminotransferase (2.6.1.39), encoded by RVX74540.1.
- 2-oxoadipate(2-) + 3-hydroxy-L-kynurenine <-> 4-(2-amino-3-hydroxyphenyl)-2,4-dioxobutanoate + L-2-aminoadipate(1-) in the peroxisome. 3-Hydroxy-L-kynurenine:2-oxoglutarate aminotransferase (2.6.1.7) (?), encoded by RVX75766.1.
- 2-oxoglutarate + 3-hydroxy-L-kynurenine <-> 4-(2-amino-3-hydroxyphenyl)-2,4-dioxobutanoate + L-glutamate in the peroxisome. 3-Hydroxy-L-kynurenine:2-oxoglutarate aminotransferase (2.6.1.7), encoded by RVX75766.1.
- L-glutamate + glyoxylate <-> 2-oxoglutarate + glycine zwitterion in the peroxisome. Glycine:2-oxoglutarate aminotransferase (2.6.1.4), no gene assigned.
- L-serine zwitterion + (6S)-5,6,7,8-tetrahydrofolate <-> glycine zwitterion + water + (6R)-5,10-methylenetetrahydrofolate(2-) in the peroxisome. 5.10-Methylenetetrahydrofolate:glycine hydroxymethyltransferase (2.1.2.1), encoded by RVX69493.1 or RVX75362.1.
- glyoxylate + L-methionine zwitterion <-> 4-methylthio-2-oxobutanoate + glycine zwitterion in the peroxisome. L-Methionine:glyoxylate aminotransferase (2.6.1.73), no gene assigned.
- 4-aminobutanoate + glyoxylate + H+ <-> glycine zwitterion + succinicate semialdehyde(1-) in the peroxisome. 4-aminobutanoate:glyoxylate aminotransferase (2.6.1.96), no gene assigned.
- L-alanine zwitterion + succinicate semialdehyde(1-) <-> 4-aminobutanoate + pyruvate + H+ in the peroxisome. 4-aminobutanoate:pyruvate aminotransferase (2.6.1.96), no gene assigned.
- L-methionine zwitterion + pyruvate -> 4-methylthio-2-oxobutanoate + L-alanine zwitterion in the peroxisome. D-Methionine:pyruvate aminotransferase, no gene assigned.
- 3-phosphonatooxypyruvate(3-) + L-glutamate -> 2-oxoglutarate + O-phosphonato-L-serine in the peroxisome. 3-Phosphoserine:2-oxoglutarate aminotransferase (2.6.1.52), encoded by RVX69084.1.
- O-phosphonato-L-serine + H+ + sulfite -> L-cysteate(1-) + hydrogenphosphate in the peroxisome. sulfite:O-phospho-L-serine sulfotransferase (phosphate-hydrolysing. L-cysteate-forming);O-phospho-L-serine:sulfite 2-amino-2-carboxyethyltransferase (2.5.1.76), no gene assigned.
- diphosphate(3-) + L-serine zwitterion <-> H+ + hydrogenphosphate + O-phosphonato-L-serine in the peroxisome. diphosphate:L-serine O-phosphotransferase (2.7.1.80), no gene assigned.
- water + dioxygen + L-phenylalanine zwitterion -> hydrogen peroxide + ammonium + keto-phenylpyruvate in the peroxisome. L-Phenylalanine:oxygen oxidoreductase (deaminating) (1.4.3.2), no gene assigned.
- L-aspartate + keto-phenylpyruvate <-> oxaloacetate(2-) + L-phenylalanine zwitterion in the peroxisome. L-Aspartate:phenylpyruvate aminotransferase (2.6.1.70), no gene assigned.
- 3-phosphonato-D-glycerate(3-) + NAD(1-) -> 3-phosphonatooxypyruvate(3-) + H+ + NADH(2-) in the peroxisome. 3-Phospho-D-glycerate:NAD+ 2-oxidoreductase (1.1.1.95), encoded by RVX67342.1.
- D-glyceraldehyde 3-phosphate(2-) + NAD(1-) + hydrogenphosphate -> 3-phosphonato-D-glyceroyl phosphate(4-) + H+ + NADH(2-) in the peroxisome. D-glyceraldehyde-3-phosphate:NAD+ oxidoreductase (phosphorylating) (1.2.1.12|1.2.1.59), encoded by RVX74308.1.
- 3-phosphonato-D-glyceroyl phosphate(4-) + ADP(3-) <-> 3-phosphonato-D-glycerate(3-) + ATP(4-) in the peroxisome. ATP:3-phospho-D-glycerate 1-phosphotransferase (2.7.2.3), encoded by RVX71966.1.
- 3-phosphonato-D-glycerate(3-) <-> 2-phosphonato-D-glycerate(3-) in the peroxisome. D-phosphoglycerate 2.3-phosphomutase (5.4.2.11|5.4.2.12), encoded by RVX75224.1.
- 2-phosphonato-D-glycerate(3-) <-> water + phosphonatoenolpyruvate in the peroxisome. 2-phospho-D-glycerate hydro-lyase (phosphoenolpyruvate-forming) (4.2.1.11), encoded by RVX73894.1.
- GDP(3-) + H+ + phosphonatoenolpyruvate -> GTP(4-) + pyruvate in the peroxisome. GTP:pyruvate 2-O-phosphotransferase (2.7.1.40), encoded by RVX68533.1.
- ATP(4-) + GDP(3-) <-> ADP(3-) + GTP(4-) in the peroxisome. ATP:GDP phosphotransferase (2.7.4.6), encoded by RVX71375.1.
- adenosine + ATP(4-) <-> ADP(3-) + AMP(2-) + H+ in the peroxisome. ATP:adenosine 5'-phosphotransferase (2.7.1.20|2.7.1.74), encoded by RVX68299.1.
- ATP(4-) + CDP(3-) <-> ADP(3-) + CTP(4-) in the peroxisome. ATP:CDP phosphotransferase (2.7.4.6), encoded by RVX71375.1.
- ATP(4-) + dGDP(3-) <-> ADP(3-) + dGTP(4-) in the peroxisome. ATP:dGDP phosphotransferase (2.7.4.6), encoded by RVX71375.1.
- ATP(4-) + dUDP(3-) <-> ADP(3-) + dUTP(4-) in the peroxisome. ATP:dUDP phosphotransferase (2.7.4.6), encoded by RVX71375.1.
- ADP(3-) + hydrogenphosphate + succinyl-CoA <-> ATP(4-) + coenzyme A(4-) + succinate(2-) in the peroxisome. Succinate:CoA ligase (ADP-forming) (6.2.1.5), encoded by RVX73139.1.
- ATP(4-) + citrate(3-) + coenzyme A(4-) -> acetyl-CoA(4-) + ADP(3-) + oxaloacetate(2-) + hydrogenphosphate in the peroxisome. acetyl-CoA:oxaloacetate C-acetyltransferase [(pro-S)-carboxymethyl-forming. ADP-phosphorylating] (2.3.3.8), encoded by RVX70723.1.
- acetyl-CoA(4-) + L-homoserine zwitterion <-> O-acetyl-L-homoserine zwitterion + coenzyme A(4-) in the peroxisome. Acetyl-CoA:L-homoserine O-acetyltransferase (2.3.1.31), encoded by RVX69275.1 or RVX69791.1.
- O-acetyl-L-homoserine zwitterion + L-cysteine zwitterion -> L-cystathionine dizwitterion + acetate + H+ in the peroxisome. O-Acetyl-L-homoserine succinate-lyase (adding cysteine) (2.5.1.48), encoded by RVX74894.1.
- acetyl-CoA(4-) + butyrate <-> acetate + butyryl-CoA(4-) in the peroxisome. butanoyl-CoA:acetate CoA-transferase (2.8.3.8), no gene assigned.
- acetoacetate + acetyl-CoA(4-) <-> acetoacetyl-CoA(4-) + acetate in the peroxisome. acetoacetyl-CoA:acetate CoA-transferase (2.8.3.8), no gene assigned.
- acetoacetyl-CoA(4-) + acetyl-CoA(4-) + water -> coenzyme A(4-) + H+ + (S)-3-hydroxy-3-methylglutaryl-CoA in the peroxisome. acetyl-CoA:acetoacetyl-CoA C-acetyltransferase (thioester-hydrolysing. carboxymethyl-forming) (2.3.3.10), encoded by RVX70769.1.
- (S)-3-hydroxy-3-methylglutaryl-CoA -> acetoacetate + acetyl-CoA(4-) in the peroxisome. (S)-3-hydroxy-3-methylglutaryl-CoA acetoacetate-lyase (acetyl-CoA-forming) (4.1.3.4), encoded by RVX74069.1 or RVX75466.1.
- acetoacetate + butyryl-CoA(4-) <-> acetoacetyl-CoA(4-) + butyrate in the peroxisome. Butanoyl-CoA:acetoacetate CoA-transferase (2.8.3.9), no gene assigned.
- acetyl-CoA(4-) + putrescine <-> N-acetylputrescinium(1+) + coenzyme A(4-) + H+ in the peroxisome. acetyl-CoA:putrescine N-acetyltransferase (2.3.1.57), no gene assigned.
- N-acetylputrescinium(1+) + water <-> acetate + putrescine in the peroxisome. N-Acetylputrescine acetylhydrolase (3.5.1.62), no gene assigned.
- propanal + NAD(1-) + coenzyme A(4-) -> propionyl-CoA(4-) + NADH(2-) + H+ in the peroxisome. propanal:NAD+ oxidoreductase (CoA-propanoylating) (1.2.1.87), no gene assigned.
- 2-oxobutanoate + coenzyme A(4-) <-> formate + propionyl-CoA(4-) in the peroxisome. propanoyl-CoA:formate C-propanoyltransferase (2.3.1.54), no gene assigned.
- ATP(4-) + formate + (6S)-5,6,7,8-tetrahydrofolate -> 10-formyltetrahydrofolate(2-) + ADP(3-) + hydrogenphosphate in the peroxisome. Formate:tetrahydrofolate ligase (ADP-forming) (6.3.4.3), encoded by RVX74947.1.
- butyryl-CoA(4-) + dioxygen -> (2E)-crotonoyl-CoA + hydrogen peroxide in the peroxisome. acyl-CoA oxidase (1.3.3.6), encoded by RVX73199.1.
- L-cystathionine dizwitterion + water -> 2-oxobutanoate + L-cysteine zwitterion + ammonium in the peroxisome. L-cystathionine cysteine-lyase (deaminating 2-oxobutanoate-forming) (4.4.1.1), encoded by RVX73640.1.
- ATP(4-) + D-glycerate -> 3-phosphonato-D-glycerate(3-) + ADP(3-) + H+ in the peroxisome. ATP:(R)-glycerate 3-phosphotransferase (2.7.1.31), encoded by RVX65769.1.
- L-aspartate + ATP(4-) -> 4-phosphonato-L-aspartic acid(2-) + ADP(3-) in the peroxisome. ATP:L-aspartate 4-phosphotransferase (2.7.2.4), encoded by RVX69511.1.
- 4-phosphonato-L-aspartic acid(2-) + H+ + NADPH(4-) -> hydrogenphosphate + L-aspartic acid 4-semialdehyde betaine + NADP(3-) in the peroxisome. L-Aspartate-4-semialdehyde:NADP+ oxidoreductase (phosphorylating) (1.2.1.11), encoded by RVX71821.1.
- L-aspartic acid 4-semialdehyde betaine + H+ + NADPH(4-) -> L-homoserine zwitterion + NADP(3-) in the peroxisome. L-homoserine:NADP+ oxidoreductase (1.1.1.3), encoded by RVX73274.1.
- S-(hydroxymethyl)glutathione(1-) + NADP(3-) <-> S-formylglutathionate(1-) + H+ + NADPH(4-) in the peroxisome. S-(hydroxymethyl)glutathione:NADP+ oxidoreductase (1.1.1.284), encoded by RVX68044.1.
- S-formylglutathionate(1-) + water -> formate + reduced glutathione in the peroxisome. S-Formylglutathione hydrolase (3.1.2.12), encoded by RVX69967.1.
- ATP(4-) + water -> polyphosphate + ADP(3-) + 2 H+ in the peroxisome. ATP:polyphosphate phosphotransferase (2.7.4.1), no gene assigned.
- water + polyphosphate -> hydrogenphosphate + H+ in the peroxisome. polyphosphate polyphosphohydrolase (3.6.1.10), encoded by RVX70186.1.
- AMP(2-) + ATP(4-) -> 2 ADP(3-) in the peroxisome. ATP:AMP phosphotransferase (2.7.4.3), encoded by RVX66769.1.
- dUTP(4-) + uridine <-> dUDP(3-) + H+ + UMP(2-) in the peroxisome. dUTP:uridine 5'-phosphotransferase (2.7.1.48), encoded by RVX70809.1.
- dGTP(4-) + uridine -> dGDP(3-) + H+ + UMP(2-) in the peroxisome. dGTP:uridine 5'-phosphotransferase (2.7.1.48), encoded by RVX70809.1.
- CMP(2-) + dGTP(4-) <-> CDP(3-) + dGDP(3-) in the peroxisome. nucleoside-phosphate kinase (2.7.4.4), no gene assigned.
- L-aspartate + H+ -> beta-alanine zwitterion + carbon dioxide in the peroxisome. L-aspartate 1-carboxy-lyase (beta-alanine-forming) (4.1.1.11|4.1.1.15), encoded by RVX74805.1 or RVX73544.1.
- phosphatidylethanolamine zwitterion + L-serine zwitterion -> 3-sn-phosphatidyl-L-serine(1-) + ethanolaminium(1+) in the mitochondrion. L-1-phosphatidylethanolamine:L-serine phosphatidyltransferase (2.7.8.29), no gene assigned.
- ethanolaminium(1+) -> acetaldehyde + ammonium in the mitochondrion. ethanolamine ammonia-lyase (acetaldehyde-forming) (4.3.1.7), no gene assigned.
- acetoacetate + acetyl-CoA(4-) <-> acetoacetyl-CoA(4-) + acetate in the endoplasmic reticulum. acetoacetyl-CoA:acetate CoA-transferase (2.8.3.8), no gene assigned.
- acetoacetate + butyryl-CoA(4-) <-> acetoacetyl-CoA(4-) + butyrate in the endoplasmic reticulum. Butanoyl-CoA:acetoacetate CoA-transferase (2.8.3.9), no gene assigned.
- butyrate + acetyl-CoA(4-) <-> acetate + butyryl-CoA(4-) in the endoplasmic reticulum. butanoyl-CoA:acetate CoA-transferase (2.8.3.8), no gene assigned.
- N-acetylputrescinium(1+) + water <-> acetate + putrescine in the endoplasmic reticulum. N-Acetylputrescine acetylhydrolase (3.5.1.62), no gene assigned.
- acetyl-CoA(4-) + putrescine <-> N-acetylputrescinium(1+) + coenzyme A(4-) + H+ in the endoplasmic reticulum. acetyl-CoA:putrescine N-acetyltransferase (2.3.1.57), no gene assigned.
- water + adenosine 3',5'-bismonophosphate(4-) -> AMP(2-) + hydrogenphosphate in the mitochondrion. adenosine-3'.5'-bisphosphate 3'-phosphohydrolase (3.1.3.7), encoded by RVX73518.1.
- Propane-1,2-dio -> propanal + water in the mitochondrion. propane-1.2-diol hydro-lyase (4.2.1.28), no gene assigned.
- Propane-1,2-dio -> propanal + water in the peroxisome. propane-1.2-diol hydro-lyase (4.2.1.28), no gene assigned.
- 3-Carboxy-3-hydroxy-4-methylpentanoate <-> 2-isopropylmaleate(2-) + water + H+ in the mitochondrion. 2-Isopropylmalate hydro-lyase (4.2.1.33), encoded by RVX66716.1.
- 2-isopropylmaleate(2-) + water <-> 3-carboxy-2-hydroxy-4-methylpentanoate in the mitochondrion. (2R,3S)-3-isopropylmalate hydro-lyase (2-isopropylmaleate-forming) (4.2.1.33), encoded by RVX66716.1.
- ferroheme b <-> ferrocytochrome c in the cytosol. Cytochrome c apocytochrome-c-lyase (4.4.1.17), encoded by RVX68635.1.
- (S)-lactate <-> (R)-lactate in the mitochondrion. lactate racemase (5.1.2.1), no gene assigned.
- (R)-lactate + H+ -> water + methylglyoxal in the mitochondrion. (R)-lactate hydro-lyase, encoded by RVX66605.1.
- (S)-lactate <-> (R)-lactate in the peroxisome. lactate racemase (5.1.2.1), no gene assigned.
- (R)-lactate + H+ -> water + methylglyoxal in the peroxisome. (R)-lactate hydro-lyase, encoded by RVX66605.1.
- (S)-lactate <-> (R)-lactate in the endoplasmic reticulum. lactate racemase (5.1.2.1), no gene assigned.
- D-ribulose 5-phosphate <-> D-xylulose 5-phosphate in the mitochondrion. D-Ribulose-5-phosphate 3-epimerase (5.1.3.1), encoded by RVX75920.1.
- glycerone phosphate <-> D-glyceraldehyde 3-phosphate(2-) in the peroxisome. D-glyceraldehyde-3-phosphate aldose-ketose-isomerase (5.3.1.1), encoded by RVX70696.1 or RVX67227.1.
- aldehydo-D-ribose 5-phosphate(2-) + D-xylulose 5-phosphate <-> sedoheptulose 7-phosphate(2-) + D-glyceraldehyde 3-phosphate(2-) in the peroxisome. sedoheptulose-7-phosphate:D-glyceraldehyde-3-phosphate glycolaldehyde transferase (2.2.1.1), encoded by RVX67594.1.
- alpha-D-ribose 1-phosphate(2-) <-> aldehydo-D-ribose 5-phosphate(2-) in the peroxisome. D-Ribose 1.5-phosphomutase (5.4.2.2|5.4.2.7), encoded by RVX73750.1.
- 4 ferrocytochrome c + 8 H+ + dioxygen -> 4 ferricytochrome c + 2 water + 4 H+ in the mitochondrion. Complex IV - Ferrocytochrome-c:oxygen oxidoreductase (1.7.2.1|1.9.3.1) (EC 7.1.1.9), no gene assigned.
- 2 ferricytochrome c + 4 H+ + ubiquinol-6 -> 2 ferrocytochrome c + 4 H+ + ubiquinone-6 in the mitochondrion. Complex III (7.1.1.8) (EC 1.10.2.2), encoded by RVX74113.1.
- GDP-alpha-D-mannose(2-) + inositol phosphorylceramide, ceramide-4 (26C) -> GDP(3-) + H+ + mannose-inositol phosphorylceramide, ceramide-4 (26C) in the cytosol. Mannosyl phosphorylinositol ceramide synthase (2.4.1.-), no gene assigned.
- mannose-inositol phosphorylceramide, ceramide-4 (26C) + 1-phosphatidyl-1D-myo-inositol(1-) + 2 H+ -> 1,2-diacyl-sn-glycerol + mannose-(inositol-P)2-ceramide, ceramide-4 (26C) in the cytosol. mannosylinositol phosphoceramide inositolphosphotransferase (2.7.1.-), no gene assigned.
- water + mannose-(inositol-P)2-ceramide, ceramide-4 (26C) -> ceramide D (C26) + D-mannose inositol phosphate 2 in the cytosol. phospholipase C-type activity (3.1.4.3) (EC 3.1.4.-), no gene assigned.
- ceramide D (C26) + 1-phosphatidyl-1D-myo-inositol(1-) -> 1,2-diacyl-sn-glycerol + inositol phosphorylceramide, ceramide-4 (26C) in the cytosol. inositol phosphorylceramide synthase (2.7.1.-), no gene assigned.